Gallibacterium anatis UMN179

Carbohydrate-active enzymes of this genome, by CAZy family (locus or protein name [GenBank protein]).
Taxonomy ID: 1005058
Lineage: cellular organisms; Bacteria; Pseudomonadati; Pseudomonadota; Gammaproteobacteria; Pasteurellales; Pasteurellaceae; Gallibacterium; Gallibacterium anatis
Glycoside Hydrolases (GH) in 17 proteins; GlycosylTransferases (GT) in 22 proteins; Carbohydrate Esterases (CE) in 2 proteins; Carbohydrate-Binding Modules (CBM) in 3 proteins

GH2
  UMN179_01577 [AEC17594.1]
GH3
  UMN179_01995 [AEC18008.1]
GH13
  UMN179_00606 [AEC16640.1]
GH23
  UMN179_01072 [AEC17099.1]
  UMN179_01282 [AEC17301.1]
  UMN179_00568 [AEC16604.1]
GH24
  UMN179_00231 [AEC16268.1]
  UMN179_02494 [AEC18501.1]
GH31
  UMN179_01777 [AEC17792.1]
GH32
  UMN179_01101 [AEC17126.1]
GH77+CBM48+GH13
  UMN179_00044 [AEC16081.1]
GH102
  UMN179_00088 [AEC16125.1]
GH103
  UMN179_00291 [AEC16328.1]
GHnc
  UMN179_00357 [AEC16394.1]
  UMN179_00503 [AEC16539.1]
GT2
  UMN179_00300 [AEC16337.1]
  UMN179_02136 [AEC18149.1]
  UMN179_00303 [AEC16340.1]
GT2+GT2
  UMN179_01505 [AEC17522.1]
GT4
  UMN179_00301 [AEC16338.1]
GT5
  UMN179_00041 [AEC16078.1]
GT9
  UMN179_01501 [AEC17518.1]
  UMN179_01931 (probable fragment) [AEC17946.1]
GT19
  UMN179_01880 [AEC17895.1]
GT25
  UMN179_02127 [AEC18140.1]
GT28
  UMN179_00471 [AEC16507.1]
GT30
  UMN179_01504 [AEC17521.1]
GT35
  UMN179_00173 [AEC16210.1]
GT51
  UMN179_00570 [AEC16606.1]
  UMN179_01493 [AEC17510.1]
  UMN179_02435 [AEC18442.1]
GT111
  UMN179_02134 [AEC18147.1]
GT119
  UMN179_00472 [AEC16508.1]
  UMN179_01353 [AEC17372.1]
GT121
  UMN179_02128 [AEC18141.1]
GT125
  UMN179_02137 [AEC18150.1]
GT129
  UMN179_00302 [AEC16339.1]
CE9
  UMN179_00787 [AEC16818.1]
CE11
  UMN179_00465 [AEC16501.1]
CBM48+GH13
  UMN179_00043 [AEC16080.1]
CBM50
  UMN179_01211 [AEC17234.1]